Organism: Arabidopsis thaliana
Source: MapMan bin assignment (PLAZA 5.0)

Genes assigned to this bin (1):
- Pnsl5 (cyclophilin 20-2)

MapMan bin: Photosynthesis > photophosphorylation > chlororespiration > NADH dehydrogenase-like (NDH) complex > lumen subcomplex L > component PnsL5
Identifier: 1.1.8.1.4.5
Parent bin: Photosynthesis > photophosphorylation > chlororespiration > NADH dehydrogenase-like (NDH) complex > lumen subcomplex L
